L-lysine biosynthesis via AAA pathway in Leucosporidium creatinivorum

Class: Amino-acid biosynthesis. Proteins placed by automatic annotation (unreviewed entries).

Sub-pathway: L-alpha-aminoadipate from 2-oxoglutarate
Step 1 of 5: homocitrate synthase (EC 2.3.3.14). Genes: BCR35DRAFT_283130 (A0A1Y2DZC1)
  acetyl-CoA + 2-oxoglutarate + H2O = (2R)-homocitrate + CoA + H(+) [RHEA:12929]
Step 3 of 5: homoaconitate hydratase (EC 4.2.1.36). Genes: BCR35DRAFT_287047 (A0A1Y2G1N1)
  (2R,3S)-homoisocitrate = cis-homoaconitate + H2O [RHEA:15485]

Sub-pathway: L-lysine from L-alpha-aminoadipate (fungal route)
Step 1 of 3: L-2-aminoadipate reductase (EC 1.2.1.95); L-aminoadipate-semialdehyde dehydrogenase (EC 1.2.1.31). Genes: BCR35DRAFT_287260 (A0A1Y2G065)
  (S)-2-amino-6-oxohexanoate + AMP + diphosphate + NADP(+) = L-2-aminoadipate + NADPH + ATP + H(+) [RHEA:46936]
  (S)-2-amino-6-oxohexanoate + NAD(+) + H2O = L-2-aminoadipate + NADH + 2 H(+) [RHEA:12308]
  (S)-2-amino-6-oxohexanoate + NADP(+) + H2O = L-2-aminoadipate + NADPH + 2 H(+) [RHEA:12304]
Step 3 of 3: saccharopine dehydrogenase (NAD(+), L-lysine-forming) (EC 1.5.1.7). Genes: BCR35DRAFT_299003 (A0A1Y2G2Y7)
  L-saccharopine + NAD(+) + H2O = L-lysine + 2-oxoglutarate + NADH + H(+) [RHEA:12440]
